Flagellar assembly - Halosquirtibacter xylanolyticus
KEGG pathway hxy02040
Organism: Halosquirtibacter xylanolyticus (Prokaryotes > Bacteria > Bacteroidota > Halosquirtibacter)
Derived from the reference map by orthology, which does not show that the pathway is active here.
Only part of this genome's gene assignments is listed here.
Class: Cellular Processes > Cell motility

Genes
  K5X82_04845: RNA polymerase sigma factor RpoD/SigA [K03086]
  rpoN (K5X82_11965): RNA polymerase sigma-54 factor [K03092]
